A KEGG organism pathway
Organism: Methanospirillum stamsii (Prokaryotes > Archaea > Methanobacteriota > Methanospirillum)
Derived from the reference map by orthology, which does not show that the pathway is active here.
Only part of this genome's gene assignments is listed here.

Reactions:
L-Asparaginyl-tRNA(Asn) => L-Aspartyl-tRNA(Asn). L-Asparaginyl-tRNA(Asn) + L-Glutamate + Orthophosphate + ADP <=> L-Aspartyl-tRNA(Asn) + L-Glutamine + ATP + H2O (R04212, EC 6.3.5.6). Catalysed by aspartyl-tRNA(Asn)/glutamyl-tRNA(Gln) amidotransferase subunit B: gatB (ACKUB1_14470).
Glutaminyl-tRNA => L-Glutamyl-tRNA(Gln). Glutaminyl-tRNA + L-Glutamate + Orthophosphate + ADP <=> L-Glutamyl-tRNA(Gln) + L-Glutamine + ATP + H2O (R03905, EC 6.3.5.7). Catalysed by aspartyl-tRNA(Asn)/glutamyl-tRNA(Gln) amidotransferase subunit B: gatB; glutamyl-tRNA(Gln) amidotransferase subunit E: gatE (ACKUB1_10495).

Other genes on the map:
ACKUB1_16335: tRNA-Arg [K14219]

This pathway is Aminoacyl-tRNA biosynthesis - Methanospirillum stamsii.
KEGG pathway mstm00970
Class: Genetic Information Processing > Translation
